Pathway: Cyanoamino acid metabolism - Actinomadura welshii
KEGG pathway aws00460
Organism: Actinomadura welshii (Prokaryotes > Bacteria > Actinomycetota > Actinomadura)
The steps and any description are KEGG's general ones. This genome's genes are matched to them by orthology.
Class: Metabolism > Metabolism of other amino acids

[Reactions]
- Formamide => Ammonia. Formamide + H2O <=> Formate + Ammonia (R00524, EC 3.5.1.49). Catalysed by formamidase: fmdA (ACN3XK_14995), fmdA (ACN3XK_15470).
- 3-Cyano-L-alanine => gamma-Glutamyl-beta-cyanoalanine. 3-Cyano-L-alanine + L-Glutamate <=> gamma-Glutamyl-beta-cyanoalanine + H2O (R03970, EC 2.3.2.2). Catalysed by gamma-glutamyltranspeptidase / glutathione hydrolase: ggt (ACN3XK_41500), ggt (ACN3XK_43165), ACN3XK_73930.
- 3-Aminopropiononitrile => gamma-Glutamyl-beta-aminopropiononitrile. 3-Aminopropiononitrile + L-Glutamate <=> gamma-Glutamyl-beta-aminopropiononitrile + H2O (R03971, EC 2.3.2.2). Catalysed by gamma-glutamyltranspeptidase / glutathione hydrolase: ggt, ACN3XK_73930.
- Dhurrin => (S)-4-Hydroxymandelonitrile. Dhurrin + H2O <=> (S)-4-Hydroxymandelonitrile + beta-D-Glucose (R10035, EC 3.2.1.21). Catalysed by beta-glucosidase: ACN3XK_04565, ACN3XK_04740, ACN3XK_15175, ACN3XK_19815, ACN3XK_21975, ACN3XK_22090, ACN3XK_39095, ACN3XK_40865, ACN3XK_44865, ACN3XK_45760; beta-glucosidase: ACN3XK_07210, ACN3XK_07380, ACN3XK_07840, ACN3XK_19805, ACN3XK_19850, ACN3XK_22075, ACN3XK_22115, ACN3XK_61650, ACN3XK_62125.
- Glycine <=> L-Serine. 5,10-Methylenetetrahydrofolate + Glycine + H2O <=> Tetrahydrofolate + L-Serine (R00945, EC 2.1.2.1). Catalysed by glycine hydroxymethyltransferase: glyA (ACN3XK_32610), glyA (ACN3XK_33790), glyA (ACN3XK_51020), glyA (ACN3XK_51955).
- Prunasin => Mandelonitrile. Prunasin + H2O <=> Mandelonitrile + D-Glucose (R02558, EC 3.2.1.21). Catalysed by beta-glucosidase: ACN3XK_04565, ACN3XK_04740, ACN3XK_15175, ACN3XK_19815, ACN3XK_21975, ACN3XK_22090, ACN3XK_39095, ACN3XK_40865, ACN3XK_44865, ACN3XK_45760; beta-glucosidase: ACN3XK_07210, ACN3XK_07380, ACN3XK_07840, ACN3XK_19805, ACN3XK_19850, ACN3XK_22075, ACN3XK_22115, ACN3XK_61650, ACN3XK_62125.
- Amygdalin => Prunasin. Prunasin + D-Glucose <=> Amygdalin + H2O (R02985, EC 3.2.1.21). Catalysed by beta-glucosidase: ACN3XK_04565, ACN3XK_04740, ACN3XK_15175, ACN3XK_19815, ACN3XK_21975, ACN3XK_22090, ACN3XK_39095, ACN3XK_40865, ACN3XK_44865, ACN3XK_45760; beta-glucosidase: ACN3XK_07210, ACN3XK_07380, ACN3XK_07840, ACN3XK_19805, ACN3XK_19850, ACN3XK_22075, ACN3XK_22115, ACN3XK_61650, ACN3XK_62125.
- Lotaustralin => (2R)-2-Hydroxy-2-methylbutanenitrile. Lotaustralin + H2O <=> (2R)-2-Hydroxy-2-methylbutanenitrile + beta-D-Glucose (R10039, EC 3.2.1.21). Catalysed by beta-glucosidase: ACN3XK_04565, ACN3XK_04740, ACN3XK_15175, ACN3XK_19815, ACN3XK_21975, ACN3XK_22090, ACN3XK_39095, ACN3XK_40865, ACN3XK_44865, ACN3XK_45760; beta-glucosidase: ACN3XK_07210, ACN3XK_07380, ACN3XK_07840, ACN3XK_19805, ACN3XK_19850, ACN3XK_22075, ACN3XK_22115, ACN3XK_61650, ACN3XK_62125.
- Linamarin => Acetone cyanohydrin. Linamarin + H2O <=> Acetone cyanohydrin + beta-D-Glucose (R10040, EC 3.2.1.21). Catalysed by beta-glucosidase: ACN3XK_04565, ACN3XK_04740, ACN3XK_15175, ACN3XK_19815, ACN3XK_21975, ACN3XK_22090, ACN3XK_39095, ACN3XK_40865, ACN3XK_44865, ACN3XK_45760; beta-glucosidase: ACN3XK_07210, ACN3XK_07380, ACN3XK_07840, ACN3XK_19805, ACN3XK_19850, ACN3XK_22075, ACN3XK_22115, ACN3XK_61650, ACN3XK_62125.
